Penicillin and cephalosporin biosynthesis - Sphingomonas alpina
KEGG pathway spap00311
Organism: Sphingomonas alpina (Prokaryotes > Bacteria > Alphaproteobacteria > Sphingomonas)
Projected from a reference pathway through KEGG orthologs, so not all of it need apply to this organism.
Class: Metabolism > Biosynthesis of other secondary metabolites

[Reactions]
  Penicillin => 6-Aminopenicillanate. Penicillin + H2O <=> Carboxylate + 6-Aminopenicillanate (R02170, EC 3.5.1.11). Catalysed by penicillin G amidase: H3Z74_05900.
  Penicillin => Penicilloic acid. Penicillin + H2O <=> Penicilloic acid (R06363, EC 3.5.2.6). Catalysed by beta-lactamase class A: bla (H3Z74_03155), bla (H3Z74_05405), H3Z74_21005.
